Shigella sonnei FDAARGOS_90
===========================

Carbohydrate-active enzymes of this genome, by CAZy family (locus or protein name [GenBank protein]).
Taxonomy ID: 624
Lineage: cellular organisms; Bacteria; Pseudomonadati; Pseudomonadota; Gammaproteobacteria; Enterobacterales; Enterobacteriaceae; Shigella
Glycoside Hydrolases (GH) in 41 proteins; GlycosylTransferases (GT) in 36 proteins; Carbohydrate Esterases (CE) in 4 proteins; Carbohydrate-Binding Modules (CBM) in 9 proteins

GH1 (5): AL477_06705 [AMG15174.1]; AL477_25170 [AMG18681.1]; AL477_19320 (fragment) [AMG17318.1]; AL477_19310 (fragment) [AVH84732.1]; AL477_24120 [AMG18673.2]
GH2 (3): AL477_07005 [AMG15227.1]; AL477_13865 (LacZ) [AMG16396.1]; AL477_23225 (EbgA) [AMG17997.1]
GH3 (2): AL477_03320 [AMG14611.1]; AL477_09325 [AMG15626.1]
GH4 (2): AL477_07635 [AMG15336.1]; AL477_17185 [AMG16966.1]
GH8 (1): AL477_19650 [AMG17375.1]
GH13 (2): AL477_16495 [AMG16845.1]; AL477_04440 [AMG14802.1]
GH23 (4): AL477_23105 (MltC) [AMG17977.1]; AL477_15530 [AMG18604.1]; AL477_09000 (EmtA) [AMG15572.1]; AL477_00820 [AMG14176.1]
GH23+CBM50+CBM50 (1): AL477_14270 (MltD) [AMG16462.1]
GH24 (4): AL477_01915 [AMG14364.1]; AL477_25570 [AMG18392.1]; AL477_15770 [AMG16723.1]; AL477_11515 [AMG15989.1]
GH25 (1): AL477_03525 [AMG14649.1]
GH31 (1): AL477_11130 [AMG15922.2]
GH32 (1): AL477_01795 [AMG14343.1]
GH37 (1): AL477_21320 (TreF) [AMG17668.1]
GH63 (1): AL477_23740 [AMG18088.1]
GH65 (1): AL477_05375 [AMG14960.1]
GH73 (1): AL477_09455 (FlgJ) [AMG15649.1]
GH77 (1): AL477_21430 (MalQ) [AMG17686.1]
GH102 (1): AL477_24585 (MltA) [AMG18229.1]
GH103 (1): AL477_25245 [AMG18344.1]
GH186 (2): AL477_09665 (MdoG) [AMG15686.2]; AL477_06000 (MdoD) [AMG15060.1]
GHnc (2): AL477_00430 [AMG14115.2]; AL477_09375 [AMG15634.1]
GT2 (9): AL477_19660 (BcsA) [AMG17377.1]; AL477_20105 [AMG17454.1]; AL477_03725 [AMG14687.1]; AL477_13660 (fragment) [AMG16359.1]; AL477_13665 (fragment) [AMG16360.1]; AL477_03745 [AMG14691.1]; AL477_02600 [AMG14488.1]; AL477_09660 [AMG18546.2]; AL477_20070 [AVH84749.1]
GT4 (2): AL477_20135 [AMG17460.1]; AL477_03770 [AMG14696.1]
GT5 (1): AL477_20730 (GlgA) [AMG17567.1]
GT8 (3): AL477_20120 [AMG17457.1]; AL477_20125 [AMG17458.1]; AL477_20110 [AMG17455.1]
GT9 (3): AL477_20090 [AMG17451.1]; AL477_20095 [AMG17452.1]; AL477_20140 [AMG17461.2]
GT19 (1): AL477_14425 (LpxB) [AMG16486.1]
GT20 (1): AL477_08800 [AMG15537.1]
GT26 (1): AL477_19025 [AMG17273.1]
GT28 (1): AL477_14945 (MurG) [AMG16579.1]
GT30 (1): AL477_20145 [AMG17462.1]
GT35 (2): AL477_21425 [AMG17685.1]; AL477_20735 [AMG17568.1]
GT51 (4): AL477_21550 (MrcA) [AMG17706.1]; AL477_14595 (MrcB) [AMG16518.1]; AL477_01020 [AMG14212.1]; AL477_22455 [AVH84779.1]
GT56 (1): AL477_19035 [AMG17275.1]
GT83 (1): AL477_02585 (ArnT) [AMG14485.1]
GT119 (2): AL477_12330 [AMG16121.1]; AL477_14950 [AMG16580.1]
GT120 (1): AL477_19030 [AMG17274.1]
GT121 (1): AL477_20100 [AMG17453.1]
GTnc (1): AL477_03735 [AMG14689.1]
CE8 (1): AL477_11440 [AMG15975.1]
CE9 (1): AL477_12120 (NagA) [AMG16088.1]
CE11 (1): AL477_14915 (LpxC) [AMG16573.1]
CEnc (1): AL477_16195 [AMG18611.1]
CBM5+CBM5 (1): AL477_21850 (fragment) [AMG17761.1]
CBM34+GH13 (1): AL477_13445 [AMG16318.2]
CBM48+GH13 (2): AL477_20715 [AMG17564.1]; AL477_20720 [AMG17565.1]
CBM50 (4): AL477_08420 [AMG15473.1]; AL477_25010 (NlpD) [AMG18306.1]; AL477_24325 [AMG18188.1]; AL477_25430 [AMG18374.1]